Organism: Micromonospora citrea. Proteins placed by automatic annotation (unreviewed entries).

Sub-pathway: L-methionine from S-methyl-5-thio-alpha-D-ribose 1-phosphate
Step 1 of 6: S-methyl-5-thioribose-1-phosphate isomerase (EC 5.3.1.23). Genes: mtnA (GA0070606_0272, A0A1C6TRL8)
  5-(methylsulfanyl)-alpha-D-ribose 1-phosphate = 5-(methylsulfanyl)-D-ribulose 1-phosphate [RHEA:19989]

Pathway: L-methionine biosynthesis via salvage pathway (amino-acid biosynthesis) in Micromonospora citrea.
